A KEGG organism pathway
Organism: Mycolicibacterium madagascariense (Prokaryotes > Bacteria > Actinomycetota > Mycolicibacterium)
Projected from a reference pathway through KEGG orthologs, so not all of it need apply to this organism.

Reaction sequence 1:
Step 1: Acetyl-[acyl-carrier protein] + Malonyl-[acyl-carrier protein] => Acetoacetyl-[acp]. Acetyl-[acyl-carrier protein] + Malonyl-[acyl-carrier protein] <=> Acetoacetyl-[acp] + CO2 + Acyl-carrier protein (R04355, EC 2.3.1.179, 2.3.1.-). Catalysed by 3-oxoacyl-[acyl-carrier-protein] synthase II: fabF (MMAD_27650), MMAD_28230; fatty acid synthase, bacteria type: MMAD_38630.
Step 2: Acetoacetyl-[acp] <=> (3R)-3-Hydroxybutanoyl-[acyl-carrier protein]. (3R)-3-Hydroxybutanoyl-[acyl-carrier protein] + NADP+ <=> Acetoacetyl-[acp] + NADPH + H+ (R04533, EC 1.1.1.100, 2.3.1.-). Catalysed by 3-oxoacyl-[acyl-carrier protein] reductase: MMAD_27840, MMAD_27850, MMAD_33190, MMAD_33200, MMAD_36050, MMAD_39390, MMAD_48420, MMAD_50660, MMAD_00850, MMAD_01200, MMAD_02920, fabG_1 (MMAD_05400), MMAD_15840, MMAD_18860, MMAD_19050, fabG_3 (MMAD_19600); fatty acid synthase, bacteria type: MMAD_38630.
Step 3: (3R)-3-Hydroxybutanoyl-[acyl-carrier protein] <=> But-2-enoyl-[acyl-carrier protein]. (3R)-3-Hydroxybutanoyl-[acyl-carrier protein] <=> But-2-enoyl-[acyl-carrier protein] + H2O (R04428, EC 2.3.1.-). Catalysed by fatty acid synthase, bacteria type: MMAD_38630.
Step 4: But-2-enoyl-[acyl-carrier protein] <=> Butyryl-[acp]. Butyryl-[acp] + NAD+ <=> But-2-enoyl-[acyl-carrier protein] + NADH + H+ (R04429, EC 1.3.1.9, 2.3.1.-). Catalysed by enoyl-[acyl-carrier protein] reductase II: MMAD_05730; fatty acid synthase, bacteria type: MMAD_38630.
Step 5: Butyryl-[acp] + Malonyl-[acyl-carrier protein] => 3-Oxohexanoyl-[acp]. Butyryl-[acp] + Malonyl-[acyl-carrier protein] <=> 3-Oxohexanoyl-[acp] + CO2 + Acyl-carrier protein (R04952, EC 2.3.1.179, 2.3.1.-). Catalysed by 3-oxoacyl-[acyl-carrier-protein] synthase II: fabF, MMAD_28230; fatty acid synthase, bacteria type: MMAD_38630.
Step 6: 3-Oxohexanoyl-[acp] <=> (3R)-3-Hydroxyhexanoyl-[acyl-carrier protein]. (3R)-3-Hydroxyhexanoyl-[acyl-carrier protein] + NADP+ <=> 3-Oxohexanoyl-[acp] + NADPH + H+ (R04953, EC 1.1.1.100, 2.3.1.-). Catalysed by 3-oxoacyl-[acyl-carrier protein] reductase: MMAD_27840, MMAD_27850, MMAD_33190, MMAD_33200, MMAD_36050, MMAD_39390, MMAD_48420, MMAD_50660, MMAD_00850, MMAD_01200, MMAD_02920, fabG_1, MMAD_15840, MMAD_18860, MMAD_19050, fabG_3; fatty acid synthase, bacteria type: MMAD_38630.
Step 7: (3R)-3-Hydroxyhexanoyl-[acyl-carrier protein] <=> trans-Hex-2-enoyl-[acp]. (3R)-3-Hydroxyhexanoyl-[acyl-carrier protein] <=> trans-Hex-2-enoyl-[acp] + H2O (R04954, EC 2.3.1.-). Catalysed by fatty acid synthase, bacteria type: MMAD_38630.
Step 8: trans-Hex-2-enoyl-[acp] <=> Hexanoyl-[acp]. Hexanoyl-[acp] + NAD+ <=> trans-Hex-2-enoyl-[acp] + NADH + H+ (R04955, EC 1.3.1.9, 2.3.1.-). Catalysed by enoyl-[acyl-carrier protein] reductase II: MMAD_05730; fatty acid synthase, bacteria type: MMAD_38630.
Step 9: Hexanoyl-[acp] + Malonyl-[acyl-carrier protein] => 3-Oxooctanoyl-[acp]. Hexanoyl-[acp] + Malonyl-[acyl-carrier protein] <=> 3-Oxooctanoyl-[acp] + CO2 + Acyl-carrier protein (R04957, EC 2.3.1.179, 2.3.1.-). Catalysed by 3-oxoacyl-[acyl-carrier-protein] synthase II: fabF, MMAD_28230; fatty acid synthase, bacteria type: MMAD_38630.
Step 10: 3-Oxooctanoyl-[acp] <=> (3R)-3-Hydroxyoctanoyl-[acyl-carrier protein]. (3R)-3-Hydroxyoctanoyl-[acyl-carrier protein] + NADP+ <=> 3-Oxooctanoyl-[acp] + NADPH + H+ (R04536, EC 1.1.1.100, 2.3.1.-). Catalysed by 3-oxoacyl-[acyl-carrier protein] reductase: MMAD_27840, MMAD_27850, MMAD_33190, MMAD_33200, MMAD_36050, MMAD_39390, MMAD_48420, MMAD_50660, MMAD_00850, MMAD_01200, MMAD_02920, fabG_1, MMAD_15840, MMAD_18860, MMAD_19050, fabG_3; fatty acid synthase, bacteria type: MMAD_38630.
Step 11: (3R)-3-Hydroxyoctanoyl-[acyl-carrier protein] <=> trans-Oct-2-enoyl-[acp]. (3R)-3-Hydroxyoctanoyl-[acyl-carrier protein] <=> trans-Oct-2-enoyl-[acp] + H2O (R04537, EC 2.3.1.-). Catalysed by fatty acid synthase, bacteria type: MMAD_38630.
Step 12: trans-Oct-2-enoyl-[acp] <=> Octanoyl-[acp]. Octanoyl-[acp] + NAD+ <=> trans-Oct-2-enoyl-[acp] + NADH + H+ (R04958, EC 1.3.1.9, 2.3.1.-). Catalysed by enoyl-[acyl-carrier protein] reductase II: MMAD_05730; fatty acid synthase, bacteria type: MMAD_38630.
Step 13: Octanoyl-[acp] + Malonyl-[acyl-carrier protein] => 3-Oxodecanoyl-[acp]. Octanoyl-[acp] + Malonyl-[acyl-carrier protein] <=> 3-Oxodecanoyl-[acp] + CO2 + Acyl-carrier protein (R04960, EC 2.3.1.179, 2.3.1.-). Catalysed by 3-oxoacyl-[acyl-carrier-protein] synthase II: fabF, MMAD_28230; fatty acid synthase, bacteria type: MMAD_38630.
Step 14: 3-Oxodecanoyl-[acp] <=> (3R)-3-Hydroxydecanoyl-[acyl-carrier protein]. (3R)-3-Hydroxydecanoyl-[acyl-carrier protein] + NADP+ <=> 3-Oxodecanoyl-[acp] + NADPH (R04534, EC 1.1.1.100, 2.3.1.-). Catalysed by 3-oxoacyl-[acyl-carrier protein] reductase: MMAD_27840, MMAD_27850, MMAD_33190, MMAD_33200, MMAD_36050, MMAD_39390, MMAD_48420, MMAD_50660, MMAD_00850, MMAD_01200, MMAD_02920, fabG_1, MMAD_15840, MMAD_18860, MMAD_19050, fabG_3; fatty acid synthase, bacteria type: MMAD_38630.
Step 15: (3R)-3-Hydroxydecanoyl-[acyl-carrier protein] <=> trans-Dec-2-enoyl-[acp]. (3R)-3-Hydroxydecanoyl-[acyl-carrier protein] <=> trans-Dec-2-enoyl-[acp] + H2O (R04535, EC 2.3.1.-). Catalysed by fatty acid synthase, bacteria type: MMAD_38630.
Step 16: trans-Dec-2-enoyl-[acp] <=> Decanoyl-[acp]. Decanoyl-[acp] + NAD+ <=> trans-Dec-2-enoyl-[acp] + NADH + H+ (R04961, EC 1.3.1.9, 2.3.1.-). Catalysed by enoyl-[acyl-carrier protein] reductase II: MMAD_05730; fatty acid synthase, bacteria type: MMAD_38630.
Step 17: Decanoyl-[acp] + Malonyl-[acyl-carrier protein] => 3-Oxododecanoyl-[acp]. Decanoyl-[acp] + Malonyl-[acyl-carrier protein] <=> 3-Oxododecanoyl-[acp] + CO2 + Acyl-carrier protein (R04963, EC 2.3.1.179, 2.3.1.-). Catalysed by 3-oxoacyl-[acyl-carrier-protein] synthase II: fabF, MMAD_28230; fatty acid synthase, bacteria type: MMAD_38630.
Step 18: 3-Oxododecanoyl-[acp] <=> (3R)-3-Hydroxydodecanoyl-[acyl-carrier protein]. (3R)-3-Hydroxydodecanoyl-[acyl-carrier protein] + NADP+ <=> 3-Oxododecanoyl-[acp] + NADPH + H+ (R04964, EC 1.1.1.100, 2.3.1.-). Catalysed by 3-oxoacyl-[acyl-carrier protein] reductase: MMAD_27840, MMAD_27850, MMAD_33190, MMAD_33200, MMAD_36050, MMAD_39390, MMAD_48420, MMAD_50660, MMAD_00850, MMAD_01200, MMAD_02920, fabG_1, MMAD_15840, MMAD_18860, MMAD_19050, fabG_3; fatty acid synthase, bacteria type: MMAD_38630.
Step 19: (3R)-3-Hydroxydodecanoyl-[acyl-carrier protein] <=> trans-Dodec-2-enoyl-[acp]. (3R)-3-Hydroxydodecanoyl-[acyl-carrier protein] <=> trans-Dodec-2-enoyl-[acp] + H2O (R04965, EC 2.3.1.-). Catalysed by fatty acid synthase, bacteria type: MMAD_38630.
Step 20: trans-Dodec-2-enoyl-[acp] <=> Dodecanoyl-[acyl-carrier protein]. Dodecanoyl-[acyl-carrier protein] + NAD+ <=> trans-Dodec-2-enoyl-[acp] + NADH + H+ (R04724, EC 1.3.1.9, 2.3.1.-). Catalysed by enoyl-[acyl-carrier protein] reductase II: MMAD_05730; fatty acid synthase, bacteria type: MMAD_38630.
Step 21: Dodecanoyl-[acyl-carrier protein] + Malonyl-[acyl-carrier protein] => 3-Oxotetradecanoyl-[acp]. Dodecanoyl-[acyl-carrier protein] + Malonyl-[acyl-carrier protein] <=> 3-Oxotetradecanoyl-[acp] + CO2 + Acyl-carrier protein (R04726, EC 2.3.1.179, 2.3.1.-). Catalysed by 3-oxoacyl-[acyl-carrier-protein] synthase II: fabF, MMAD_28230; fatty acid synthase, bacteria type: MMAD_38630.
Step 22: 3-Oxotetradecanoyl-[acp] <=> (3R)-3-Hydroxytetradecanoyl-[acyl-carrier protein]. (3R)-3-Hydroxytetradecanoyl-[acyl-carrier protein] + NADP+ <=> 3-Oxotetradecanoyl-[acp] + NADPH + H+ (R04566, EC 1.1.1.100, 2.3.1.-). Catalysed by 3-oxoacyl-[acyl-carrier protein] reductase: MMAD_27840, MMAD_27850, MMAD_33190, MMAD_33200, MMAD_36050, MMAD_39390, MMAD_48420, MMAD_50660, MMAD_00850, MMAD_01200, MMAD_02920, fabG_1, MMAD_15840, MMAD_18860, MMAD_19050, fabG_3; fatty acid synthase, bacteria type: MMAD_38630.
Step 23: (3R)-3-Hydroxytetradecanoyl-[acyl-carrier protein] <=> trans-Tetradec-2-enoyl-[acp]. (3R)-3-Hydroxytetradecanoyl-[acyl-carrier protein] <=> trans-Tetradec-2-enoyl-[acp] + H2O (R04568, EC 2.3.1.-). Catalysed by fatty acid synthase, bacteria type: MMAD_38630.
Step 24: trans-Tetradec-2-enoyl-[acp] <=> Tetradecanoyl-[acp]. Tetradecanoyl-[acp] + NAD+ <=> trans-Tetradec-2-enoyl-[acp] + NADH + H+ (R04966, EC 1.3.1.9, 2.3.1.-). Catalysed by enoyl-[acyl-carrier protein] reductase II: MMAD_05730; fatty acid synthase, bacteria type: MMAD_38630.
Step 25: Tetradecanoyl-[acp] + Malonyl-[acyl-carrier protein] => 3-Oxohexadecanoyl-[acp]. Tetradecanoyl-[acp] + Malonyl-[acyl-carrier protein] <=> 3-Oxohexadecanoyl-[acp] + CO2 + Acyl-carrier protein (R04968, EC 2.3.1.179, 2.3.1.-). Catalysed by 3-oxoacyl-[acyl-carrier-protein] synthase II: fabF, MMAD_28230; fatty acid synthase, bacteria type: MMAD_38630.
Step 26: 3-Oxohexadecanoyl-[acp] <=> (3R)-3-Hydroxypalmitoyl-[acyl-carrier protein]. (3R)-3-Hydroxypalmitoyl-[acyl-carrier protein] + NADP+ <=> 3-Oxohexadecanoyl-[acp] + NADPH + H+ (R04543, EC 1.1.1.100, 2.3.1.-). Catalysed by 3-oxoacyl-[acyl-carrier protein] reductase: MMAD_27840, MMAD_27850, MMAD_33190, MMAD_33200, MMAD_36050, MMAD_39390, MMAD_48420, MMAD_50660, MMAD_00850, MMAD_01200, MMAD_02920, fabG_1, MMAD_15840, MMAD_18860, MMAD_19050, fabG_3; fatty acid synthase, bacteria type: MMAD_38630.
Step 27: (3R)-3-Hydroxypalmitoyl-[acyl-carrier protein] <=> trans-Hexadec-2-enoyl-[acp]. (3R)-3-Hydroxypalmitoyl-[acyl-carrier protein] <=> trans-Hexadec-2-enoyl-[acp] + H2O (R04544, EC 2.3.1.-). Catalysed by fatty acid synthase, bacteria type: MMAD_38630.
Step 28: trans-Hexadec-2-enoyl-[acp] <=> Hexadecanoyl-[acp]. Hexadecanoyl-[acp] + NAD+ <=> trans-Hexadec-2-enoyl-[acp] + NADH + H+ (R04969, EC 1.3.1.9, 2.3.1.-). Catalysed by enoyl-[acyl-carrier protein] reductase II: MMAD_05730; fatty acid synthase, bacteria type: MMAD_38630.

Reaction sequence 2:
Step 1: Acetyl-CoA <=> Malonyl-CoA. ATP + Acetyl-CoA + HCO3- <=> ADP + Orthophosphate + Malonyl-CoA (R00742, EC 6.4.1.2). Catalysed by acetyl-CoA carboxylase, biotin carboxylase subunit: accC (MMAD_09530); acetyl-CoA carboxylase biotin carboxyl carrier protein: MMAD_09540, MMAD_15210; acetyl-CoA/propionyl-CoA/long-chain acyl-CoA carboxylase, biotin carboxylase, biotin carboxyl carrier protein: MMAD_14390; acetyl-CoA/propionyl-CoA carboxylase carboxyl transferase subunit: accD6 (MMAD_35150).
Step 2: Malonyl-CoA => Malonyl-[acyl-carrier protein]. Malonyl-CoA + Acyl-carrier protein <=> CoA + Malonyl-[acyl-carrier protein] (R01626, EC 2.3.1.39, 2.3.1.-). Catalysed by [acyl-carrier-protein] S-malonyltransferase: fabD (MMAD_35110), fabD2 (MMAD_10690); fatty acid synthase, bacteria type: MMAD_38630.
Step 3: From the substrate of step 1: Acetyl-CoA => Acetyl-[acyl-carrier protein]. Acetyl-CoA + Acyl-carrier protein <=> CoA + Acetyl-[acyl-carrier protein] (R01624, EC 2.3.1.-). Catalysed by fatty acid synthase, bacteria type: MMAD_38630.
Step 4: Acetyl-[acyl-carrier protein] + Malonyl-[acyl-carrier protein] => Acetoacetyl-[acp]. Reaction R04355 (fabF, MMAD_28230, MMAD_38630), as in step 1 of reaction sequence 1.

Further reactions:
- Hexadecanoic acid => Palmitoyl-CoA. ATP + Hexadecanoic acid + CoA <=> AMP + Palmitoyl-CoA + Diphosphate (R01280, EC 6.2.1.3). Catalysed by long-chain-fatty-acid---CoA ligase: MMAD_34500, MMAD_39790, MMAD_15820, MMAD_16150.
- Acyl-[acyl-carrier protein] + Malonyl-[acyl-carrier protein] => 3-Oxoacyl-[acyl-carrier protein]. Acyl-[acyl-carrier protein] + Malonyl-[acyl-carrier protein] <=> 3-Oxoacyl-[acyl-carrier protein] + CO2 + Acyl-carrier protein (R02768, EC 2.3.1.179). Catalysed by 3-oxoacyl-[acyl-carrier-protein] synthase II: fabF, MMAD_28230.
- 3-Oxoacyl-[acyl-carrier protein] <=> (3R)-3-Hydroxyacyl-[acyl-carrier protein]. (3R)-3-Hydroxyacyl-[acyl-carrier protein] + NADP+ <=> 3-Oxoacyl-[acyl-carrier protein] + NADPH + H+ (R02767, EC 1.1.1.100). Catalysed by 3-oxoacyl-[acyl-carrier protein] reductase: MMAD_27840, MMAD_27850, MMAD_33190, MMAD_33200, MMAD_36050, MMAD_39390, MMAD_48420, MMAD_50660, MMAD_00850, MMAD_01200, MMAD_02920, fabG_1, MMAD_15840, MMAD_18860, MMAD_19050, fabG_3.
- trans-2,3-Dehydroacyl-[acyl-carrier protein] <=> Acyl-[acyl-carrier protein]. Acyl-[acyl-carrier protein] + NAD+ <=> trans-2,3-Dehydroacyl-[acyl-carrier protein] + NADH + H+ (R01403, EC 1.3.1.9). Catalysed by enoyl-[acyl-carrier protein] reductase II: MMAD_05730.
- Hexadecanoyl-[acp] + Malonyl-[acyl-carrier protein] => 3-Oxostearoyl-[acp]. Hexadecanoyl-[acp] + Malonyl-[acyl-carrier protein] <=> 3-Oxostearoyl-[acp] + Acyl-carrier protein + CO2 (R07762, EC 2.3.1.179, 2.3.1.-). Catalysed by 3-oxoacyl-[acyl-carrier-protein] synthase II: fabF, MMAD_28230; fatty acid synthase, bacteria type: MMAD_38630.
- 3-Oxostearoyl-[acp] <=> (3R)-3-Hydroxyoctadecanoyl-[acyl-carrier protein]. 3-Oxostearoyl-[acp] + NADPH + H+ <=> (3R)-3-Hydroxyoctadecanoyl-[acyl-carrier protein] + NADP+ (R07763, EC 1.1.1.100, 2.3.1.-). Catalysed by 3-oxoacyl-[acyl-carrier protein] reductase: MMAD_27840, MMAD_27850, MMAD_33190, MMAD_33200, MMAD_36050, MMAD_39390, MMAD_48420, MMAD_50660, MMAD_00850, MMAD_01200, MMAD_02920, fabG_1, MMAD_15840, MMAD_18860, MMAD_19050, fabG_3; fatty acid synthase, bacteria type: MMAD_38630.
- (3R)-3-Hydroxyoctadecanoyl-[acyl-carrier protein] <=> (2E)-Octadecenoyl-[acp]. (3R)-3-Hydroxyoctadecanoyl-[acyl-carrier protein] <=> (2E)-Octadecenoyl-[acp] + H2O (R07764, EC 2.3.1.-). Catalysed by fatty acid synthase, bacteria type: MMAD_38630.
- (2E)-Octadecenoyl-[acp] <=> Octadecanoyl-[acyl-carrier protein]. (2E)-Octadecenoyl-[acp] + NADH + H+ <=> Octadecanoyl-[acyl-carrier protein] + NAD+ (R07765, EC 1.3.1.9, 2.3.1.-). Catalysed by enoyl-[acyl-carrier protein] reductase II: MMAD_05730; fatty acid synthase, bacteria type: MMAD_38630.
- Octadecanoyl-[acyl-carrier protein] => Oleoyl-[acyl-carrier protein]. Octadecanoyl-[acyl-carrier protein] + 2 Reduced ferredoxin + Oxygen + 2 H+ <=> Oleoyl-[acyl-carrier protein] + 2 Oxidized ferredoxin + 2 H2O (R03370, EC 1.14.19.2). Catalysed by acyl-[acyl-carrier protein] desaturase: MMAD_46760; acyl-[acyl-carrier protein] desaturase: MMAD_42850.
- Hexadecanoyl-[acp] => Hexadecenoyl-[acyl-carrier protein]. Hexadecanoyl-[acp] + 2 Reduced ferredoxin + Oxygen + 2 H+ <=> Hexadecenoyl-[acyl-carrier protein] + 2 Oxidized ferredoxin + 2 H2O (R08161, EC 1.14.19.2). Catalysed by acyl-[acyl-carrier protein] desaturase: MMAD_46760; acyl-[acyl-carrier protein] desaturase: MMAD_42850.
- Hexadecanoyl-[acp] => Palmitoyl-CoA. Hexadecanoyl-[acp] + CoA <=> Palmitoyl-CoA + Acyl-carrier protein (R10700, EC 2.3.1.-). Catalysed by fatty acid synthase, bacteria type: MMAD_38630.
- Long-chain fatty acid => Long-chain acyl-CoA. ATP + Long-chain fatty acid + CoA <=> AMP + Diphosphate + Long-chain acyl-CoA (R00390, EC 6.2.1.3). Catalysed by long-chain-fatty-acid---CoA ligase: MMAD_34500, MMAD_39790, MMAD_15820, MMAD_16150.
- Malonyl-CoA + Acetyl-CoA => Long-chain acyl-CoA. Acetyl-CoA + n Malonyl-CoA + n NADPH + n NADH + 2n H+ <=> Long-chain acyl-CoA + n CoA + n CO2 + n NADP+ + n NAD+ + n H2O (R12328, EC 2.3.1.-). Catalysed by fatty acid synthase, bacteria type: MMAD_38630.

Other genes on the map:
- acpM (MMAD_35120): meromycolate extension acyl carrier protein [K02078]

This pathway is Fatty acid biosynthesis - Mycolicibacterium madagascariense.
KEGG pathway mmag00061
Class: Metabolism > Lipid metabolism

Modules complete in this genome:
- beta-Oxidation, acyl-CoA synthesis (M00086)
- Fatty acid biosynthesis, initiation (M00082)
- Fatty acid biosynthesis, elongation (M00083)
